Organism: Secale cereale
Source: MapMan bin assignment (PLAZA 5.0)

Biosynthesis (29):
GWHGASIY040360, GWHGASIY035028, GWHGASIY012485, GWHGASIY002441, GWHGASIY007200, GWHGASIY022452, GWHGASIY026889, GWHGASIY030980, GWHGASIY012502, GWHGASIY000120, GWHGASIY031615, GWHGASIY011642, GWHGASIY030103, GWHGASIY034828, GWHGASIY030478, GWHGASIY026961, GWHGASIY007201, GWHGASIY040358, GWHGASIY034836, GWHGASIY032775, GWHGASIY038736, GWHGASIY039368, GWHGASIY035027, GWHGASIY039775, GWHGASIY024897,
GWHGASIY020858, GWHGASIY039367, GWHGASIY006801, GWHGASIY021416

Modification and degradation (19):
GWHGASIY001629, GWHGASIY009454, GWHGASIY015043, GWHGASIY015438, GWHGASIY015439, GWHGASIY015795, GWHGASIY015809, GWHGASIY020472, GWHGASIY025481, GWHGASIY033501, GWHGASIY033503, GWHGASIY033504, GWHGASIY033513, GWHGASIY037063, GWHGASIY037359, GWHGASIY037444, GWHGASIY037449, GWHGASIY040142, GWHGASIY043443

MapMan bin: Cell wall organisation > hemicellulose > heteromannan
Identifier: 21.2.3
Parent bin: Cell wall organisation > hemicellulose
Child terms with annotated genes: Cell wall organisation > hemicellulose > heteromannan > biosynthesis (29); Cell wall organisation > hemicellulose > heteromannan > modification and degradation (19)
